L-valine biosynthesis in Streptomyces fodineus

Class: Amino-acid biosynthesis. Proteins placed by automatic annotation (unreviewed entries).

Sub-pathway: L-valine from pyruvate
Step 1 of 4: acetolactate synthase (EC 2.2.1.6). Genes: BFF78_13530 (A0A1D7Y8J1), BFF78_13525 (A0A1D7Y8V9)
  2 pyruvate + H(+) = (2S)-2-acetolactate + CO2 [RHEA:25249]
Step 2 of 4: ketol-acid reductoisomerase (NADP(+)) (EC 1.1.1.86); ketol-acid reductoisomerase [NAD(P)(+)] (EC 1.1.1.383). Genes: ilvC (BFF78_13520, A0A1D7Y8H9)
  (2R)-2,3-dihydroxy-3-methylbutanoate + NADP(+) = (2S)-2-acetolactate + NADPH + H(+) [RHEA:22068]
  (2R,3R)-2,3-dihydroxy-3-methylpentanoate + NADP(+) = (S)-2-ethyl-2-hydroxy-3-oxobutanoate + NADPH + H(+) [RHEA:13493]
Step 3 of 4: dihydroxy-acid dehydratase (EC 4.2.1.9). Genes: ilvD (BFF78_18880, A0A1D7YB48)
  (2R,3R)-2,3-dihydroxy-3-methylpentanoate = (S)-3-methyl-2-oxopentanoate + H2O [RHEA:27694]
  (2R)-2,3-dihydroxy-3-methylbutanoate = 3-methyl-2-oxobutanoate + H2O [RHEA:24809]
Step 4 of 4: branched-chain-amino-acid transaminase (EC 2.6.1.42). Genes: BFF78_13475 (A0A1D7Y8V0)
  L-isoleucine + 2-oxoglutarate = (S)-3-methyl-2-oxopentanoate + L-glutamate [RHEA:24801]
  L-valine + 2-oxoglutarate = 3-methyl-2-oxobutanoate + L-glutamate [RHEA:24813]
  L-leucine + 2-oxoglutarate = 4-methyl-2-oxopentanoate + L-glutamate [RHEA:18321]
